MapMan bin: Carbohydrate metabolism > nucleotide sugar biosynthesis > UDP-D-glucuronic acid biosynthesis > myo-inositol oxidation pathway (MIOP)
Species: Carpinus fangiana
Database: MapMan bin assignment (PLAZA 5.0)
Identifier: 3.13.3.2
Parent bin: Carbohydrate metabolism > nucleotide sugar biosynthesis > UDP-D-glucuronic acid biosynthesis
Child terms with annotated genes: Carbohydrate metabolism > nucleotide sugar biosynthesis > UDP-D-glucuronic acid biosynthesis > myo-inositol oxidation pathway (MIOP) > myo-inositol oxygenase (3); Carbohydrate metabolism > nucleotide sugar biosynthesis > UDP-D-glucuronic acid biosynthesis > myo-inositol oxidation pathway (MIOP) > D-glucuronic acid kinase (1); Carbohydrate metabolism > nucleotide sugar biosynthesis > UDP-D-glucuronic acid biosynthesis > myo-inositol oxidation pathway (MIOP) > multifunctional UDP-monosaccharide pyrophosphorylase (1)

Carbohydrate metabolism > nucleotide sugar biosynthesis > UDP-D-glucuronic acid biosynthesis > myo-inositol oxidation pathway (MIOP) > myo-inositol oxygenase (3):
Cfa003147, Cfa003148, Cfa025125

Carbohydrate metabolism > nucleotide sugar biosynthesis > UDP-D-glucuronic acid biosynthesis > myo-inositol oxidation pathway (MIOP) > D-glucuronic acid kinase (1):
- Cfa007339

Carbohydrate metabolism > nucleotide sugar biosynthesis > UDP-D-glucuronic acid biosynthesis > myo-inositol oxidation pathway (MIOP) > multifunctional UDP-monosaccharide pyrophosphorylase (1):
- Cfa018421
